5-deoxystrigol biosynthesis

Organism: Brassica rapa ssp. Pekinensis
Source: ChinesecabbageCyc enzyme list, placed on PMN pathways by enzyme name (computationally predicted pathway/genome database)

Identifier: PWY-7101
Pathway class: Plant Hormone Biosynthesis
Linked pathways: β-carotene -> β-carotene biosynthesis
Evidence in the reference record: computational

Summary (from the reference record of this pathway):
General Background Strigolactones are plant hormones that stimulate the branching and growth of symbiotic arbuscular mycorrhizal fungi, but inhibit plant shoot branching. They promote the probability of establishment of a symbiotic association between the plant and the fungi. The first strigolactone ((+)-strigol) was described from Gossypium hirsutum (cotton) infected by the root parasitic weeds Striga (witchweed) (hence the name). It has been shown that the seeds of the parasites germinated only if they were exposed to stimulant molecules present in the root exudate of the host. Although the nature of strigol was not understood at the time, it was observed that it was active at hormonal levels [PMID 17780042]. Discovery of additional strigolactones from other plants followed, such as sorgolactone from Sorghum bicolor, alectrol from Vigna unguiculata and (+)-orobanchol from Trifolium pratense (red clover). The real purpose of strigolactones, which was understood 40 years after the discovery of strigol, is to promote the formation of symbiotic associations known as arbuscular mycorrhiza, which consist of close interaction between the plants roots and Glomeromycota fungi [PMID 15944706, 16574693]. Arbuscular mycorrhiza, which are found in more than 80% of higher plant species, are one of the most ancient symbioses of land plants. The fungi acquire and deliver nutrients to the plants, which in return provide the fungi with carbohydrates produced by photosynthesis [PMID 15944687]. The lactones induce extensive hyphal branching in germinating spores of the fungi, which increases the chance of contact with the root and subsequently infecting it. The branching phenomenon has been known for more than 30 years before the identity of the chemical signal that promotes it has been traced to strigolactone. Since strigolactones are very labile and active at concentrations as low as picomolar, they are active only in close proximity to potential host roots, ensuring successful interaction between the fungi and the roots. About This Pathway Although the involvement of several dioxygenases in the pathway has been found earlier, full understanding of the earlier steps of the pathway leading to strigolactones biosynthesis was obtained only in 2012 [PMID 22422982]. The first committed step is catalyzed by a β-carotene isomerase, which converts the all-trans version of β-carotene to 9-cis-β-carotene. A dioxygenase, encoded by the CCD7 gene, cleaves this molecule between the 10' and 9' positions, producing 9-cis-10'-apo-β-carotenal (and releasing β-ionone). The key enzyme of the pathway, encoded by the CCD8 gene, catalyzes a complex reaction that involves the incorporation of two oxygen molecules and complete rearrangement, resulting in carlactone, a precursor of strigolactones that already contains some of the important structural features [PMID 22422982]. While the later steps of the pathway are not known yet, it has been proposed that only two additional steps may be necessary to obtain the synthesis of (+)-5-deoxystrigol [PMID 22422982].

Reactions in order:
1. β-carotene <=> 9-cis-β-carotene (EC 5.2.1.14; RXN-13641)
   enzyme: beta-carotene isomerase, encoded by BRAA03G029770.3.5C, BRAA09G013870.3.5C, BRAA09G015460.3.5C, BRAA09G067100.3.5C
2. 9-cis-β-carotene + dioxygen => 9-cis-10'-apo-β-carotenal + β-ionone (EC 1.13.11.68; RXN-13642)
   enzyme: 9-cis-beta-carotene 9',10'-cleavage dioxygenase, encoded by BRAA04G031980.3.5C
3. 9-cis-10'-apo-β-carotenal + 2 dioxygen => carlactone + (2E,4E,6E)-7-hydroxy-4-methylhepta-2,4,6-trienal (EC 1.13.11.69; RXN-13643)
   no enzyme is linked to this step in the database
4. carlactone + dioxygen + an oxidized electron carrier => carlactone carboxylate + a reduced two electron carrier + H+ (RXN-13644)
   no enzyme is linked to this step in the database
5. carlactone carboxylate + an oxidized electron carrier + H+ => (+)-5-deoxystrigol + a reduced two electron carrier (RXN-13645)
   no enzyme is linked to this step in the database

Genes (5): BRAA03G029770.3.5C, BRAA09G013870.3.5C, BRAA09G015460.3.5C, BRAA09G067100.3.5C, BRAA04G031980.3.5C
